Pathway: Starch and sucrose metabolism - Arsenicicoccus sp. oral taxon 190
KEGG pathway ars00500
Organism: Arsenicicoccus sp. oral taxon 190 (Prokaryotes > Bacteria > Actinomycetota > Arsenicicoccus)
Genes are placed on KEGG's reference pathway by orthology. The organism may not use every step.
Class: Metabolism > Carbohydrate metabolism

## Trehalose biosynthesis, D-glucose-1P => trehalose (module M00565, partly present)
1. D-Glucose 1-phosphate => ADP-glucose. ATP + D-Glucose 1-phosphate <=> Diphosphate + ADP-glucose (R00948, EC 2.7.7.27). Catalysed by glucose-1-phosphate adenylyltransferase: ADJ73_12925.
2. ADP-glucose => Amylose. Reaction R02421. No gene is listed for this step.
3. Amylose => Starch. Reaction R02110. No gene is listed for this step.
4. Starch => Maltodextrin. Starch + n H2O <=> (n+1) Maltodextrin (R11261, EC 3.2.1.68). Catalysed by isoamylase: ADJ73_15540.
5. Maltodextrin <=> 1-alpha-D-[(1->4)-alpha-D-Glucosyl](n-1)-alpha-D-glucopyranoside (R01824, EC 5.4.99.15). Catalysed by (1->4)-alpha-D-glucan 1-alpha-D-glucosylmutase: ADJ73_01385.
6. 1-alpha-D-[(1->4)-alpha-D-Glucosyl](n-1)-alpha-D-glucopyranoside => alpha,alpha-Trehalose. 1-alpha-D-[(1->4)-alpha-D-Glucosyl](n-1)-alpha-D-glucopyranoside + H2O <=> alpha,alpha-Trehalose + Maltodextrin (R11256, EC 3.2.1.141). Catalysed by maltooligosyltrehalose trehalohydrolase: ADJ73_01380.

## Glycogen biosynthesis, glucose-1P => glycogen/starch (module M00854, partly present)
1. D-Glucose 1-phosphate => UDP-glucose. UTP + D-Glucose 1-phosphate <=> Diphosphate + UDP-glucose (R00289, EC 2.7.7.9). Catalysed by UTP--glucose-1-phosphate uridylyltransferase: ADJ73_16305.
2. UDP-glucose => Amylose. UDP-glucose + Amylose <=> UDP + Amylose (R00292, EC 2.4.1.11). Catalysed by glycogen synthase: ADJ73_00055.
3. From the substrate of step 1: D-Glucose 1-phosphate => ADP-glucose. Reaction R00948 (ADJ73_12925), as in step 1 of module M00565.
4. ADP-glucose => Amylose. Reaction R02421. No gene is listed for this step.
5. Amylose => Starch. Reaction R02110. No gene is listed for this step.

## Glycogen degradation, glycogen => glucose-6P (module M00855, partly present)
1. Starch => D-Glucose 1-phosphate. Starch + Orthophosphate <=> Amylose + D-Glucose 1-phosphate (R02111, EC 2.4.1.1). Catalysed by glycogen phosphorylase: ADJ73_15550; 4-alpha-glucanotransferase: ADJ73_09680.
2. D-Glucose 1-phosphate <=> D-Glucose 6-phosphate (R08639, EC 5.4.2.2). Catalysed by phosphoglucomutase: ADJ73_15575.

## Further reactions
* D-Glucose 1-phosphate => CDP-glucose. CTP + D-Glucose 1-phosphate <=> Diphosphate + CDP-glucose (R00956, EC 2.7.7.33). Catalysed by glucose-1-phosphate cytidylyltransferase: ADJ73_01640.
* D-Glucose => D-Glucose 6-phosphate. ATP + D-Glucose <=> ADP + D-Glucose 6-phosphate (R00299, EC 2.7.1.2). Catalysed by glucokinase: ADJ73_13555, ADJ73_13560.
* D-Glucose 6-phosphate <=> D-Fructose 6-phosphate (R00771, EC 5.3.1.9). Catalysed by glucose-6-phosphate isomerase: ADJ73_00460.
* UDP-glucose + D-Glucose 6-phosphate => alpha,alpha'-Trehalose 6-phosphate. UDP-glucose + alpha-D-Glucose 6-phosphate <=> UDP + alpha,alpha'-Trehalose 6-phosphate (R02737, EC 2.4.1.15). Catalysed by trehalose 6-phosphate synthase: ADJ73_01160.
* alpha,alpha'-Trehalose 6-phosphate => alpha,alpha-Trehalose. alpha,alpha'-Trehalose 6-phosphate + H2O <=> alpha,alpha-Trehalose + Orthophosphate (R02778, EC 3.1.3.12). Catalysed by trehalose 6-phosphate phosphatase: ADJ73_01165.
* alpha,alpha-Trehalose => alpha,alpha'-Trehalose 6-phosphate. alpha,alpha-Trehalose + Protein N(pi)-phospho-L-histidine <=> alpha,alpha'-Trehalose 6-phosphate + Protein histidine (R02780, EC 2.7.1.201). Catalysed by sugar PTS system EIIA component: ADJ73_02275.
* D-Glucose 1-phosphate + ADP-glucose => alpha-Maltose 1-phosphate. ADP-glucose + D-Glucose 1-phosphate <=> ADP + alpha-Maltose 1-phosphate (R11530, EC 2.4.1.342). Catalysed by alpha-maltose-1-phosphate synthase: ADJ73_12920.
* alpha-Maltose 1-phosphate => Amylose. alpha-Maltose 1-phosphate + Amylose(n) <=> Orthophosphate + Amylose(n+2) (R09994, EC 2.4.99.16). Catalysed by starch synthase (maltosyl-transferring): ADJ73_15555.
* Cellobiose => D-Glucose. Cellobiose + H2O <=> 2 D-Glucose (R00306, EC 3.2.1.21). Catalysed by beta-glucosidase: ADJ73_10560.
* 6-Phospho-beta-D-glucosyl-(1,4)-D-glucose => D-Glucose 6-phosphate + D-Glucose. 6-Phospho-beta-D-glucosyl-(1,4)-D-glucose + H2O <=> D-Glucose + D-Glucose 6-phosphate (R00839, EC 3.2.1.86). Catalysed by 6-phospho-beta-glucosidase: ADJ73_05460.
* Cellodextrin => Cellobiose + D-Glucose. Cellodextrin + (n-2) H2O <=> (n-2) D-Glucose + Cellobiose (R02887, EC 3.2.1.21). Catalysed by beta-glucosidase: ADJ73_10560.
* Starch <=> Dextrin + Maltose (R02112, EC 3.2.1.1, 3.2.1.133). Catalysed by cyclomaltodextrinase / maltogenic alpha-amylase / neopullulanase: ADJ73_04165; maltose alpha-D-glucosyltransferase / alpha-amylase: ADJ73_15560.
* Maltose => D-Glucose. Maltose + H2O <=> 2 D-Glucose (R00028, EC 3.2.1.20). Catalysed by alpha-glucosidase: ADJ73_09665.
* Maltose <=> alpha,alpha-Trehalose (R01557, EC 5.4.99.16). Catalysed by maltose alpha-D-glucosyltransferase / alpha-amylase: ADJ73_15560.
* Maltose => Maltose 6'-phosphate. Protein N(pi)-phospho-L-histidine + Maltose <=> Protein histidine + Maltose 6'-phosphate (R04111, EC 2.7.1.208). Catalysed by sugar PTS system EIIA component: ADJ73_02275.
* Maltose => D-Glucose + Amylose. Amylose + n D-Glucose <=> n Maltose (R05196, EC 2.4.1.25). Catalysed by 4-alpha-glucanotransferase: ADJ73_09680.
* Dextrin => D-Glucose. Dextrin + H2O <=> D-Glucose + Dextrin (R01791, EC 3.2.1.10). Catalysed by oligo-1,6-glucosidase: ADJ73_13005.
* Cyclomaltodextrin => Maltodextrin. Cyclomaltodextrin + H2O <=> Maltodextrin (R03122, EC 3.2.1.54). Catalysed by cyclomaltodextrinase / maltogenic alpha-amylase / neopullulanase: ADJ73_04165.
* Maltodextrin => Maltose. Maltodextrin + H2O <=> Maltose (R11262, EC 3.2.1.1, 3.2.1.133). Catalysed by cyclomaltodextrinase / maltogenic alpha-amylase / neopullulanase: ADJ73_04165; maltose alpha-D-glucosyltransferase / alpha-amylase: ADJ73_15560.
* Sucrose => D-Glucose + D-Fructose. Sucrose + H2O <=> D-Fructose + D-Glucose (R00801, EC 3.2.1.10, 3.2.1.20). Catalysed by oligo-1,6-glucosidase: ADJ73_13005; alpha-glucosidase: ADJ73_09665.
* D-Fructose => D-Fructose 6-phosphate. ATP + D-Fructose <=> ADP + D-Fructose 6-phosphate (R00760, EC 2.7.1.4). Catalysed by fructokinase: ADJ73_02130, ADJ73_08335.
* Sucrose => Sucrose 6-phosphate. Sucrose + Protein N(pi)-phospho-L-histidine <=> Sucrose 6-phosphate + Protein histidine (R00811, EC 2.7.1.211). Catalysed by sucrose PTS system EIIBCA or EIIBC component: ADJ73_10390.
* Sucrose => D-Fructose + Amylose. Sucrose + Amylose <=> D-Fructose + Amylose (R01823, EC 2.4.1.4). Catalysed by amylosucrase: ADJ73_06710.
* Isomaltose => D-Glucose. Isomaltose + H2O <=> alpha-D-Glucose + D-Glucose (R01718, EC 3.2.1.10). Catalysed by oligo-1,6-glucosidase: ADJ73_13005.
* beta-D-Glucoside => D-Glucose. beta-D-Glucoside + H2O <=> D-Glucose + ROH (R03527, EC 3.2.1.21). Catalysed by beta-glucosidase: ADJ73_10560.

## Compounds on the reference map, across all species
UDP-glucose; D-Glucose; D-Fructose 6-phosphate; Sucrose; D-Glucose 6-phosphate; D-Fructose; D-Glucose 1-phosphate; Cellobiose; Maltose; Isomaltose; Starch; Dextran; GDP-glucose; ADP-glucose; CDP-glucose; beta-D-Glucose 1-phosphate; alpha,alpha'-Trehalose 6-phosphate; Amylose; Dextrin; Cellulose; beta-D-Glucoside; 1,3-beta-D-Glucan; Cyclomaltodextrin; alpha,alpha-Trehalose; alpha-D-Glucose 1,6-bisphosphate; Levanbiose; Cellodextrin; Maltodextrin; Sucrose 6'-phosphate; Maltose 6'-phosphate; (2,1-beta-D-Fructosyl)n; 6-Phospho-beta-D-glucosyl-(1,4)-D-glucose; 3-Ketosucrose; Levan; 1-alpha-D-[(1->4)-alpha-D-Glucosyl](n-1)-alpha-D-glucopyranoside; Sucrose 6-phosphate; alpha-Maltose 1-phosphate

## Related pathways
* Glycolysis / Gluconeogenesis; Mycolic acid biosynthesis; Amino sugar and nucleotide sugar metabolism
